S-adenosyl-L-methionine biosynthesis in Brevundimonas abyssalis TAR-001

Class: Amino-acid biosynthesis. Proteins placed by automatic annotation (unreviewed entries).

Other members. Genes: MBEBAB_1776 (A0A8E0NBY0)
